Cytoskeleton organisation > nuclear dynamics > nuclear shape determination
Triticum turgidum, MapMan bin assignment (PLAZA 5.0)

Identifier: 20.4.3
Parent bin: Cytoskeleton organisation > nuclear dynamics
Child terms with annotated genes: Cytoskeleton organisation > nuclear dynamics > nuclear shape determination > lamin-like protein (CRWN) (4); Cytoskeleton organisation > nuclear dynamics > nuclear shape determination > CRWN-interacting protein (KAKU4) (4); Cytoskeleton organisation > nuclear dynamics > nuclear shape determination > regulatory factor (NEAP) (2); Cytoskeleton organisation > nuclear dynamics > nuclear shape determination > regulatory factor (SUN3/4/5) (4)

Cytoskeleton organisation > nuclear dynamics > nuclear shape determination > lamin-like protein (CRWN) (4):
TRITD3Av1G194460 TRITD3Bv1G178020 TRITD6Av1G173600 TRITD6Bv1G161130

Cytoskeleton organisation > nuclear dynamics > nuclear shape determination > CRWN-interacting protein (KAKU4) (4):
TRITD2Bv1G235360 TRITD7Bv1G209390 TRITD7Av1G259130 TRITD2Av1G272170

Cytoskeleton organisation > nuclear dynamics > nuclear shape determination > regulatory factor (NEAP) (2):
TRITD1Bv1G037920, TRITD1Av1G028560

Cytoskeleton organisation > nuclear dynamics > nuclear shape determination > regulatory factor (SUN3/4/5) (4):
TRITD3Bv1G215810, TRITD3Av1G230500, TRITD3Bv1G126030, TRITD3Av1G138900
